Cysteine Metabolism in Anaerolinea thermolimosa IMO 1
Subsystem of EMBL GEMs Anaerolinea thermolimosa IMO 1, a genome-scale metabolic model of Anaerolinea thermolimosa IMO 1. It holds 14 reactions and 17 genes.
The model file names no subsystems; reactions are grouped by the subsystem or pathway that their identifiers have in BiGG, VMH, KEGG or MetaCyc, so a group may be only a fragment of its pathway.

reaction | equation | compartment | EC | gene rule | PMID
AMPTASECG: Alanyl aminopeptidase (cys-gly) | Cys-Gly + H2O => L-Cysteine + Glycine | cytosol | 3.4.13.18 | WP_062189839.1 or WP_062196496.1 or WP_084001266.1 | -
AHSERL4: Cysteine synthase  Thiosulfate | O-Acetyl-L-serine + Reduced thioredoxin + Thiosulfate <=> Acetate + L-Cysteine + H+ + Sulfite + Oxidized thioredoxin | cytosol | 2.5.1.47, 2.5.1.49, 4.2.99.8 | WP_062194760.1 | -
CYSDS: Cysteine Desulfhydrase | L-Cysteine + H2O => Hydrogen sulfide + Ammonium + Pyruvate | cytosol | 4.4.1.8 | WP_062195974.1 | -
CYSS: Cysteine synthase | O-Acetyl-L-serine + Hydrogen sulfide => Acetate + L-Cysteine + H+ | cytosol | 2.5.1.65 | WP_062194760.1 or WP_062196615.1 | -
CYSDSF: Cysteine desulfurase | L-Cysteine => L-Alanine + Sulfur | cytosol | - | WP_062196496.1 | -
CYSTA: Cysteine transaminase | 2-Oxoglutarate + L-Cysteine <=> L-Glutamate + Mercaptopyruvate | cytosol | 2.6.1.3 | WP_062191553.1 | -
CYSS_2: Cysteine synthase | O-Acetyl-L-serine + Hydrogen sulfide => Acetate + L-Cysteine | cytosol | 2.5.1.47, 2.5.1.65 | WP_062194760.1 | -
SADT2: Sulfate adenyltransferase | ATP + GTP + H2O + Sulfate => Adenosine 5'-phosphosulfate + GDP + Phosphate + Diphosphate | cytosol | 2.7.7.4 | WP_062189632.1 | -
ADSK: Adenylyl-sulfate kinase | Adenosine 5'-phosphosulfate + ATP => ADP + H+ + 3'-Phosphoadenylyl sulfate | cytosol | 2.7.1.25 | WP_062194584.1 | -
PAPSR: Phosphoadenylyl-sulfate reductase (thioredoxin) | 3'-Phosphoadenylyl sulfate + Reduced thioredoxin => 2 H+ + Adenosine 3',5'-bisphosphate + Sulfite + Oxidized thioredoxin | cytosol | 1.8.4.8 | WP_062189313.1 or WP_062192379.1 or WP_062196484.1 | -
BPNT: 3',5'-bisphosphate nucleotidase | H2O + Adenosine 3',5'-bisphosphate => AMP + Phosphate | cytosol | 3.1.3.7 | WP_062189366.1 | -
PAPSR2: Phosphoadenylyl-sulfate reductase (glutaredoxin) | Glutaredoxin (reduced) + 3'-Phosphoadenylyl sulfate => Glutaredoxin (oxidized) + 2 H+ + Adenosine 3',5'-bisphosphate + Sulfite | cytosol | 1.8.4.8 | WP_062195122.1 | -
SERAT: Serine O-acetyltransferase | Acetyl-CoA + L-Serine <=> O-Acetyl-L-serine + CoA | cytosol | 2.3.1.30 | WP_062196613.1 or WP_084001694.1 | -
SLCYSS: O-acetyl-L-serine sulfhydrylase | O-Acetyl-L-serine + Thiosulfate => Acetate + S-Sulfo-L-cysteine | cytosol | 2.5.1.47 | WP_062194760.1 or WP_062194897.1 | -